One subsystem of EMBL GEMs Desulfotomaculum thermocisternum DSM 10259, a genome-scale metabolic model of Desulfotomaculum thermocisternum DSM 10259: 5 reactions and 1 gene.
The model file names no subsystems; reactions are grouped by the subsystem or pathway that their identifiers have in BiGG, VMH, KEGG or MetaCyc, so a group may be only a fragment of its pathway.

1. Dehydroshikimate dehydratase, EC 4.2.1.118
   3-Dehydroshikimate -> H2O + 3,4-Dihydroxybenzoate  (cytosol)

2. Protocatechuate 3 4 dioxygenase, EC 1.13.11.3
   O2 + 3,4-Dihydroxybenzoate -> 2 H+ + Cis,cis-Butadiene-1,2,4-tricarboxylate  (cytosol)

3. MUCCY kt, EC 5.5.1.2
   H+ + Cis,cis-Butadiene-1,2,4-tricarboxylate -> 4-Carboxymuconolactone  (cytosol)

4. 3-oxoadipate enol-lactone hydrolase, EC 3.1.1.24
   H2O + 5-Oxo-4,5-dihydrofuran-2-acetate -> H+ + 3-Oxoadipate  (cytosol)
   Genes: WP_027355762.1

5. 3-oxoadipate CoA-transferase, EC 2.8.3.6
   Succinyl-CoA + 3-Oxoadipate -> 3-Oxoadipyl-CoA + Succinate  (cytosol)

Subsystem: Aromatic Compounds Degradation, B Ketoadipate pathway